Pyrimidine salvage in Alloacidobacterium dinghuense 4Y35

Genome GCF_014274465.1 (Acidobacteriota); 9 of 11 orthologous groups present.

- Cdd, Cytidine deaminase (COG0295; EC 3.5.4.5): H7849_RS04825 (WP_251106615.1, 144 aa)
  (1) cytidine + H2O + H(+) = uridine + NH4(+). (2) 2'-deoxycytidine + H2O + H(+) = 2'-deoxyuridine + NH4(+)
- SsnA, Cytosine deaminase (COG0402; EC 3.5.4.1): H7849_RS04165 (WP_186744387.1, 465 aa), H7849_RS06755 (WP_186745173.1, 471 aa), H7849_RS07520 (WP_186745385.1, 652 aa), H7849_RS11015 (WP_186746494.1, 460 aa)
  cytosine + H2O + H(+) = uracil + NH4(+)
- PyrR, Uracil phosphoribosyltransferase (COG2065; EC 2.4.2.9): H7849_RS23185 (WP_285288913.1, 191 aa)
  UMP + diphosphate = 5-phospho-alpha-D-ribose 1-diphosphate + uracil
- Udk, Uridine kinase (COG0572; EC 2.7.1.48): H7849_RS04805 (WP_186744598.1, 223 aa)
  (1) uridine + ATP = UMP + ADP + H(+). (2) cytidine + ATP = CMP + ADP + H(+)
- DeoA, Thymidine phosphorylase (COG0213; EC 2.4.2.4): H7849_RS04820 (WP_186744603.1, 451 aa)
  thymidine + phosphate = 2-deoxy-alpha-D-ribose 1-phosphate + thymine
- NrdB, Ribonucleotide reductase beta subunit (COG0208; EC 1.17.4.1): H7849_RS16195 (WP_186740702.1, 340 aa)
  a 2'-deoxyribonucleoside 5'-diphosphate + [thioredoxin]-disulfide + H2O = a ribonucleoside 5'-diphosphate + [thioredoxin]-dithiol
- NrdA, Ribonucleotide reductase alpha subunit (COG0209; EC 1.17.4.1): H7849_RS16190 (WP_186740701.1, 798 aa), H7849_RS17980 (WP_186741261.1, 1135 aa)
  a 2'-deoxyribonucleoside 5'-diphosphate + [thioredoxin]-disulfide + H2O = a ribonucleoside 5'-diphosphate + [thioredoxin]-dithiol
- Tdk, Thymidine kinase (COG1435; EC 2.7.1.21): H7849_RS04675 (WP_251106612.1, 208 aa)
  thymidine + ATP = dTMP + ADP + H(+)
- URH1, Pyrimidine-specific ribonucleoside hydrolase (COG1957; EC 3.2.2.8): H7849_RS16120 (WP_186740685.1, 333 aa), H7849_RS25810 (WP_186743307.1, 331 aa)
  a pyrimidine ribonucleoside + H2O = a pyrimidine nucleobase + D-ribose
Not found in this genome: Upp (COG0035), Udp (COG2820)
